Organism: Canis familiaris

Inferred computationally, by protein orthology, from the curated human pathway; names of forms and residue numbers follow that pathway's proteins.

Steps, following the curated links (steps without a link are placed after those that make their inputs):

1. USP10 binds monoUb:K164,ISG:K164,ISG:K168-PCNA
Reaction: DNA polymerase Y:MonoUb:K164,ISG:K164,ISG:K168-PCNA:RPA:RFC:TLS-DNA Template + USP10 → USP10:DNA polymerase Y:MonoUb:K164,ISG:K164,ISG:K168-PCNA:RPA:RFC:TLS-DNA Template
Takes place in: nucleoplasm
Where:
  DNA polymerase Y:MonoUb:K164,ISG:K164,ISG:K168-PCNA:RPA:RFC:TLS-DNA Template = complex of DNA polymerase Y, MonoUb:K164,ISG:K164,ISG:K168-PCNA homotrimer, RFC Heteropentamer, RPA heterotrimer, Ghost homologue of TLS-DNA Template
  DNA polymerase Y = any of REV1, POLH, POLK, POLI
  MonoUb:K164,ISG:K164,ISG:K168-PCNA homotrimer = complex of MonoUb:K164-PCNA, PCNA, ISG:K164,ISG:K168-PCNA
  MonoUb:K164-PCNA = complex of MonoUb-K164-PCNA, Ubiquitin
  MonoUb-K164-PCNA: with ubiquitinylated lysine at 164
  Ubiquitin = any of RPS27A(1-76) homologue A0A8I3NUE4, UBA52(1-76) homologue A0A8I3PFZ3, RPS27A(1-76), UBA52(1-76)
  ISG:K164,ISG:K168-PCNA = complex of ISG-K164,ISG-K168-PCNA, 2 K164-PCNA-G157-ISG15
  ISG-K164,ISG-K168-PCNA: with N6-glycyl-L-lysine at 164, N6-glycyl-L-lysine at 168
  K164-PCNA-G157-ISG15: with N6-glycyl-L-lysine at 157
  RFC Heteropentamer = complex of RFC2, RFC1, RFC5, RFC3, RFC4
  RPA heterotrimer = complex of RPA3, RPA1, RPA2
  USP10:DNA polymerase Y:MonoUb:K164,ISG:K164,ISG:K168-PCNA:RPA:RFC:TLS-DNA Template = complex of DNA polymerase Y:MonoUb:K164,ISG:K164,ISG:K168-PCNA:RPA:RFC:TLS-DNA Template, USP10
Evidence (PubMed): 24768535
Leads to: step 2

2. USP10 deubiquitinates monoUb:K164,ISG:K164,ISG:K168-PCNA
Reaction: H2O + USP10:DNA polymerase Y:MonoUb:K164,ISG:K164,ISG:K168-PCNA:RPA:RFC:TLS-DNA Template → DNA polymerase Y + USP10 + Ubiquitin + ISG:K164,ISG:K168-PCNA:RPA:RFC:TLS-DNA Template
Takes place in: nucleoplasm
Catalysed by: USP10:DNA polymerase Y:MonoUb:K164,ISG:K164,ISG:K168-PCNA:RPA:RFC:TLS-DNA Template, cysteine-type deubiquitinase activity (active unit: USP10) (EC 3.4.19.12)
Where:
  ISG:K164,ISG:K168-PCNA:RPA:RFC:TLS-DNA Template = complex of ISG:K164,ISG:K168-PCNA homotrimer, RFC Heteropentamer, RPA heterotrimer, Ghost homologue of TLS-DNA Template
  ISG:K164,ISG:K168-PCNA homotrimer = complex of 2 PCNA, ISG:K164,ISG:K168-PCNA
Evidence (PubMed): 24768535
Leads to: step 3

3. USP43 binds ISG:K164,ISG:K168-PCNA
Reaction: USP43 + ISG:K164,ISG:K168-PCNA:RPA:RFC:TLS-DNA Template → USP43:ISG:K164,ISG:K168-PCNA:RPA:RFC:TLS-DNA Template
Takes place in: nucleoplasm
Where:
  USP43:ISG:K164,ISG:K168-PCNA:RPA:RFC:TLS-DNA Template = complex of USP43, ISG:K164,ISG:K168-PCNA:RPA:RFC:TLS-DNA Template
Evidence (PubMed): 24768535
Leads to: step 4

4. USP43 deISGylates ISG:K164,ISG:K168-PCNA
Reaction: USP43:ISG:K164,ISG:K168-PCNA:RPA:RFC:TLS-DNA Template + 2 H2O → USP43 + PCNA:RPA:RFC:TLS-DNA Template + 2 ISG15
Takes place in: nucleoplasm
Catalysed by: USP43:ISG:K164,ISG:K168-PCNA:RPA:RFC:TLS-DNA Template, ISG15-specific peptidase activity (active unit: USP43)
Where:
  PCNA:RPA:RFC:TLS-DNA Template = complex of PCNA homotrimer, RFC Heteropentamer, RPA heterotrimer, Ghost homologue of TLS-DNA Template
  PCNA homotrimer = complex of 3 PCNA
Evidence (PubMed): 24768535
Leads to: step 5

5. POLD,POLE binds deISGylated PCNA after TLS
Reaction: PCNA:RPA:RFC:TLS-DNA Template + POLD,POLE → PCNA:POLD,POLE:RPA:RFC:TLS-DNA Template
Takes place in: nucleoplasm
Positive regulators: MonoUb:K15,K24-KIAA0101
Where:
  POLD,POLE = any of DNA Polymerase delta tetramer, DNA polymerase epsilon
  DNA Polymerase delta tetramer = complex of Homologues of POLD4, POLD3, POLD2, Ghost homologue of POLD1
  Homologues of POLD4 = any of POLD4, A0A8I3PSC0
  DNA polymerase epsilon = complex of POLE4, POLE2, POLE3, POLE
  PCNA:POLD,POLE:RPA:RFC:TLS-DNA Template = complex of PCNA:RPA:RFC:TLS-DNA Template, POLD,POLE
  MonoUb:K15,K24-KIAA0101 = complex of PCLAF {ubiquitinylated lysine at 15, ubiquitinylated lysine at 24}, 2 Ubiquitin
Evidence (PubMed): 24768535, 23000965

6. KIAA0101 double monoubiquitination
Reaction: PCLAF + 2 Ubiquitin → MonoUb:K15,K24-KIAA0101
Takes place in: nucleoplasm
Evidence (PubMed): 21628590, 23000965, 23593430

Genes (29): A0A8I3NUE4, A0A8I3PFZ3, A0A8I3PSC0, ISG15, PCLAF, PCNA, POLD2, POLD3, POLD4, POLE, POLE2, POLE3, POLE4, POLH, POLI, POLK, REV1, RFC1, RFC2, RFC3, RFC4, RFC5, RPA1, RPA2, RPA3, RPS27A, UBA52, USP10, USP43

These steps make up the pathway: Termination of translesion DNA synthesis
Reactome R-CFA-5656169

Part of: Translesion synthesis by Y family DNA polymerases bypasses lesions on DNA template

Evidence (PubMed): 24768535, 23000965